Vancomycin resistance - Sphingobacterium thalpophilum
KEGG pathway stha01502
Organism: Sphingobacterium thalpophilum (Prokaryotes > Bacteria > Bacteroidota > Sphingobacterium)
The steps and any description are KEGG's general ones. This genome's genes are matched to them by orthology.
Class: Human Diseases > Drug resistance: antimicrobial

Vancomycin (VCM) is a glycopeptide antibiotic agent that inhibits the synthesis of peptidolgycan in the production of bacterial cell walls. It is active in most Gram-positive bacteria and acts by binding to the D-Ala-D-Ala C-terminus of pentapeptide, thus blocking the addition of subunits to the peptidoglycan backbone. The resistance to VCM was first described among enterococci in the late 1980s in Europe. Subsequently, vancomycin-resistant enteococci (VRE) have been observed in many countries. The genes encoding resistance are carried on plasmids that can tranfer themselves from cell to cell and on tranponsons that can jump from plamids to the chromosome. Up to now, at least six resistance operon types are characterized, namely VanA, VanB, VanC, VanD, VanE and VanG. The VanA and VanB operons are detected on plasmids or in the chromosome, whereas the rest are found in the chromosome. In addition, Streptomyces, which is non-pathogenic, non-glycopeptide-producing actinomycete, also shows high-level resistance to VCM. In Streptomyces, novel genes (vanK and vanJ) are characterized with no counterparts found in the resistance clusters of pathogenic bacteria. The expression of vancomycin resistance pathway is induced by the VanS-VanR two component system, and D-Ala-D-Lac or D-Ala-D-Ser dipsipeptides are formed in place of D-Ala-D-Ala dipeptide. Thus, VCM cannot bind to pentadepsipeptide[D-Lac] or pentadepsipeptide[D-Ser]. The D-Ala-D-Lac variation shows high levels of resistance to VCM, especially in VanA type, wheras the D-Ala-D-Ser variation shows low levels of resistance. The modified pepidoglycan can interact with cross-linking enzymes (PBPs), thus cell wall is successfully formed.

Genes:
* vanX (NCTC11429_03438): D-alanyl-D-alanine dipeptidase [K08641; EC 3.4.13.22]
* ddlB (NCTC11429_02701): D-alanine--D-alanine ligase [K01921; EC 6.3.2.4]
* alr (NCTC11429_00588): Alanine racemase [K01798; EC 5.1.1.1, 6.3.2.10]
* murF (NCTC11429_01769): UDP-N-acetylmuramoyl-tripeptide--D-alanyl-D-alanine ligase [K01929; EC 6.3.2.10]
* mraY (NCTC11429_02676): Phospho-N-acetylmuramoyl-pentapeptide-transferase [K01000; EC 2.7.8.13]
* murG (NCTC11429_02679): UDP-N-acetylglucosamine--N-acetylmuramyl-(pentapeptide) pyrophosphoryl-undecaprenol N-acetylglucosamine transferase [K02563; EC 2.4.1.227]
* NCTC11429_05124: Uncharacterized vancomycin resistance protein [K18346]
